Organism: Exophiala mesophila. Proteins placed by automatic annotation (unreviewed entries).

Sub-pathway: L-alanine and anthranilate from L-kynurenine
Step 1 of 1: kynureninase (EC 3.7.1.3). Genes: BNA5 (PV10_08269, A0A0D1XK93)
  L-kynurenine + H2O = anthranilate + L-alanine + H(+) [RHEA:16813]
  3-hydroxy-L-kynurenine + H2O = 3-hydroxyanthranilate + L-alanine + H(+) [RHEA:25143]
Step 1 of 1: kynureninase (EC 3.7.1.3). Genes: BNA5 (PV10_07010, A0A0D1Z6V1)
  3-hydroxy-L-kynurenine + H2O = 3-hydroxyanthranilate + L-alanine + H(+) [RHEA:25143]
  L-kynurenine + H2O = anthranilate + L-alanine + H(+) [RHEA:16813]

Pathway: L-kynurenine degradation (amino-acid degradation) in Exophiala mesophila.
